One subsystem of Path2Models BMID000000140267, a genome-scale metabolic model of Korarchaeum cryptofilum (strain OPF8): 1 reaction and 1 gene.
The model assigns no subsystems; reactions are grouped by the KEGG pathway of their KEGG reaction, so a group may be only a fragment of its pathway. Arrows are two-way because the pipeline did not curate directions.

1. (1S,2R)-1-C-(indol-3-yl)glycerol 3-phosphate D-glyceraldehyde-3-phosphate-lyase, EC 4.1.2.8, 4.2.1.20
   indole + D-glyceraldehyde 3-phosphate <-> (1S,2R)-1-C-(indol-3-yl)glycerol 3-phosphate(2-)  (intracellular)
   Genes: MetaCyc_GH12_1257_MONOMER
   KEGG R02340

Subsystem: Benzoxazinoid biosynthesis